Glycogen biosynthesis in Pedobacter nyackensis

Class: Glycan biosynthesis. Proteins placed by automatic annotation (unreviewed entries).

Member: starch synthase (EC 2.4.1.21). Genes: glgA (SAMN04488101_107198, A0A1W2DM97)
  [(1->4)-alpha-D-glucosyl](n) + ADP-alpha-D-glucose = [(1->4)-alpha-D-glucosyl](n+1) + ADP + H(+) [RHEA:18189]
Other members. Genes: glgB (SAMN04488101_107224, A0A1W2DN26)
